Pathway: Biosynthesis of vancomycin group antibiotics - Crassaminicella thermophila
KEGG pathway crs01055
Organism: Crassaminicella thermophila (Prokaryotes > Bacteria > Clostridia > Crassaminicella)
Projected from a reference pathway through KEGG orthologs, so not all of it need apply to this organism.
Class: Metabolism > Metabolism of terpenoids and polyketides

[Reactions]
dTDP-glucose => dTDP-4-oxo-6-deoxy-D-glucose. dTDP-glucose <=> dTDP-4-oxo-6-deoxy-D-glucose + H2O (R06513, EC 4.2.1.46). Catalysed by dTDP-glucose 4,6-dehydratase: rfbB (FQB35_09210).
(S)-4-Hydroxymandelate => 4-Hydroxyphenylglyoxylate. (S)-4-Hydroxymandelate + Oxygen <=> 4-Hydroxyphenylglyoxylate + Hydrogen peroxide (R06633, EC 1.1.3.46). Catalysed by 4-hydroxymandelate oxidase: FQB35_00670.
